Lipoprotein biosynthesis (diacylglyceryl transfer) in Roseinatronobacter thiooxidans

Class: Protein modification. Proteins placed by automatic annotation (unreviewed entries).

Member: phosphatidylglycerol--prolipoprotein diacylglyceryl transferase (EC 2.5.1.145). Genes: lgt (LY56_01910, A0A2W7QFQ9)
  L-cysteinyl-[prolipoprotein] + a 1,2-diacyl-sn-glycero-3-phospho-(1'-sn-glycerol) = an S-1,2-diacyl-sn-glyceryl-L-cysteinyl-[prolipoprotein] + sn-glycerol 1-phosphate + H(+) [RHEA:56712]
